A KEGG organism pathway
Organism: Athene noctua (little owl) (Eukaryotes > Animals > Birds > Strigiformes)
The steps and any description are KEGG's general ones. This genome's genes are matched to them by orthology.
Only part of this genome's gene assignments is listed here.

Reactions:
* 3-Methyl-2-oxobutanoic acid => L-Valine. L-Valine + 2-Oxoglutarate <=> 3-Methyl-2-oxobutanoic acid + L-Glutamate (R01214, EC 2.6.1.42). Catalysed by branched-chain amino acid aminotransferase: BCAT1 (141959018).
* (S)-3-Methyl-2-oxopentanoic acid => L-Isoleucine. L-Isoleucine + 2-Oxoglutarate <=> (S)-3-Methyl-2-oxopentanoic acid + L-Glutamate (R02199, EC 2.6.1.42). Catalysed by branched-chain amino acid aminotransferase: BCAT1.
* L-Threonine => 2-Oxobutanoate. L-Threonine <=> 2-Oxobutanoate + Ammonia (R00996, EC 4.3.1.19). Catalysed by threonine dehydratase: 141960894.
* L-Leucine <=> 4-Methyl-2-oxopentanoate. L-Leucine + 2-Oxoglutarate <=> 4-Methyl-2-oxopentanoate + L-Glutamate (R01090, EC 2.6.1.42). Catalysed by branched-chain amino acid aminotransferase: BCAT1.

Name of this pathway: Valine, leucine and isoleucine biosynthesis - Athene noctua (little owl)
KEGG pathway anoc00290
Class: Metabolism > Amino acid metabolism
